Gut microbiome atlas model msp_0622: Tryptophan metabolism
Organism: unclassified Christensenellaceae-Catabacteriaceae (metagenomic species pangenome msp_0622)
5 reactions.
The model file names no subsystems; reactions are grouped by the subsystem or pathway that their identifiers have in BiGG, VMH, KEGG or MetaCyc, so a group may be only a fragment of its pathway.

1. N-Formylanthranilate amidohydrolase (rxn00729), EC 3.5.1.9
   H2O + Formylanthranilate ⇌ Formate + H+ + Anthranilate  (cytosol)

2. N-Formyl-L-kynurenine amidohydrolase (rxn01437), EC 3.5.1.9
   H2O + N-Formylkynurenine ⇌ Formate + H+ + L-Kynurenine  (cytosol)

3. Aryl-formylamine amidohydrolase (rxn03362), EC 3.5.1.9
   H2O + 5-Hydroxy-N-formylkynurenine ⇌ Formate + H+ + 5-Hydroxykynurenine  (cytosol)

4. Indole-3-acetaldehyde:NAD+ oxidoreductase (rxn01937), EC 1.2.1.3
   H2O + NAD + Indoleacetaldehyde → NADH + 2 H+ + Indoleacetate  (cytosol)

5. 5-Hydroxyindoleacetaldehyde:NAD+ oxidoreductase (rxn03354), EC 1.2.1.3
   H2O + NAD + 5-Hydroxyindoleacetaldehyde → NADH + 2 H+ + 5-Hydroxyindoleacetate  (cytosol)